Streptococcus thermophilus isolate STH_CIRM_65
==============================================

Carbohydrate-active enzymes of this genome, by CAZy family (locus or protein name [GenBank protein]).
Taxonomy ID: 1308
Lineage: cellular organisms; Bacteria; Bacillati; Bacillota; Bacilli; Lactobacillales; Streptococcaceae; Streptococcus
Glycoside Hydrolases (GH) in 16 proteins; GlycosylTransferases (GT) in 22 proteins; Carbohydrate Esterases (CE) in 3 proteins; Carbohydrate-Binding Modules (CBM) in 4 proteins

GH1 (1): STHERMO_1113 (fragment) [CAD0137758.1]
GH2 (1): STHERMO_1405 (LacZ) [CAD0138342.1]
GH13 (4): STHERMO_1076 (fragment) [CAD0137684.1]; STHERMO_1073 (fragment) [CAD0137678.1]; STHERMO_1074 (fragment) [CAD0137680.1]; STHERMO_1548 (AmyS) [CAD0138628.1]
GH23 (1): STHERMO_0789 (PvaA) [CAD0137110.1]
GH25 (2): STHERMO_0731 [CAD0136994.1]; STHERMO_1087 (fragment) [CAD0137706.1]
GH32 (1): STHERMO_1759 (ScrB) [CAD0139051.1]
GH66 (1): STHERMO_0166 (fragment) [CAD0135864.1]
GH73 (3): STHERMO_0906 (MuR) (fragment) [CAD0137344.1]; STHERMO_0519 (MuR) [CAD0136570.1]; STHERMO_0130 [CAD0135796.1]
GH77 (1): STHERMO_1057 (MalQ) [CAD0137646.1]
GHnc (1): STHERMO_2047 [CAD0139625.1]
GT2 (5): STHERMO_1478 [CAD0138488.1]; STHERMO_1480 (RgpX) [CAD0138492.1]; STHERMO_1475 [CAD0138482.1]; STHERMO_1486 (CsbB) [CAD0138504.1]; STHERMO_1483 [CAD0138498.1]
GT2+GT8 (1): STHERMO_1399 (GlyA) [CAD0138330.1]
GT4 (5): STHERMO_0598 [CAD0136728.1]; STHERMO_0434 (GtfA) [CAD0136399.1]; STHERMO_0597 (DgS) [CAD0136726.1]; STHERMO_1641 (fragment) [CAD0138814.1]; STHERMO_1479 [CAD0138490.1]
GT8 (2): STHERMO_1642 (fragment) [CAD0138816.1]; STHERMO_0435 (GtfB) [CAD0136401.1]
GT28 (1): STHERMO_0764 (MurG) [CAD0137060.1]
GT35 (1): STHERMO_1056 (MalP) [CAD0137644.1]
GT51 (3): STHERMO_0251 (PonA) [CAD0136035.1]; STHERMO_0234 [CAD0136001.1]; STHERMO_1907 [CAD0139345.1]
GT113 (1): STHERMO_1123 (Eps6N) [CAD0137778.1]
GT119 (2): STHERMO_1246 [CAD0138024.1]; STHERMO_0509 (FtsW) [CAD0136549.1]
CE4 (2): STHERMO_1573 (fragment) [CAD0138678.1]; STHERMO_1574 (fragment) [CAD0138680.1]
CE9 (1): STHERMO_0524 (ManD) [CAD0136580.1]
CBM48 (1): STHERMO_1077 (fragment) [CAD0137686.1]
CBM50 (3): STHERMO_0465 [CAD0136461.1]; STHERMO_2048 [CAD0139627.1]; STHERMO_0723 [CAD0136978.1]